Organism: Marinimicrobium koreense. Proteins placed by automatic annotation (unreviewed entries).

Sub-pathway: L-tryptophan from chorismate
Step 1 of 5: anthranilate synthase (EC 4.1.3.27). Genes: trpE (EDC38_1602, A0A3N1P067)
  chorismate + L-glutamine = anthranilate + pyruvate + L-glutamate + H(+) [RHEA:21732]
Step 2 of 5: anthranilate phosphoribosyltransferase (EC 2.4.2.18). Genes: trpD (EDC38_1600, A0A3N1NYU2)
  N-(5-phospho-beta-D-ribosyl)anthranilate + diphosphate = 5-phospho-alpha-D-ribose 1-diphosphate + anthranilate [RHEA:11768]
Step 3 of 5: phosphoribosylanthranilate isomerase (EC 5.3.1.24). Genes: trpF (EDC38_0970, A0A3N1NX13)
  N-(5-phospho-beta-D-ribosyl)anthranilate = 1-(2-carboxyphenylamino)-1-deoxy-D-ribulose 5-phosphate [RHEA:21540]
Step 4 of 5: indole-3-glycerol-phosphate synthase (EC 4.1.1.48). Genes: trpC (EDC38_1599, A0A3N1P053)
  1-(2-carboxyphenylamino)-1-deoxy-D-ribulose 5-phosphate + H(+) = (1S,2R)-1-C-(indol-3-yl)glycerol 3-phosphate + CO2 + H2O [RHEA:23476]
Step 5 of 5: tryptophan synthase (EC 4.2.1.20). Genes: trpB (EDC38_0969, A0A3N1NYH5), trpA (EDC38_0968, A0A3N1NZD9)
  (1S,2R)-1-C-(indol-3-yl)glycerol 3-phosphate + L-serine = D-glyceraldehyde 3-phosphate + L-tryptophan + H2O [RHEA:10532]

Pathway: L-tryptophan biosynthesis (amino-acid biosynthesis) in Marinimicrobium koreense.
